# RNA biosynthesis > RNA polymerase II-dependent transcription > transcription initiation > TFIIh basal transcription factor complex > core module > component TFB5

Organism: Saccharum spontaneum
Source: MapMan bin assignment (PLAZA 5.0)

Genes assigned to this bin (9):
Sspon.07G0010530-1A, Sspon.07G0010530-2B, Sspon.07G0010530-3C, Sspon.07G0010530-4D, Sspon.07G0027570-1B, Sspon.07G0027570-2C, Sspon.07G0027570-3D, Sspon.07G0027600-1B, Sspon.07G0027600-2D

Identifier: 15.3.3.5.1.7
Parent bin: RNA biosynthesis > RNA polymerase II-dependent transcription > transcription initiation > TFIIh basal transcription factor complex > core module
